Lipoprotein biosynthesis (signal peptide cleavage) in Moraxella lacunata

Class: Protein modification. Proteins placed by automatic annotation (unreviewed entries).

Other members. Genes: lspA (NCTC7911_00102, A0A1V4GM40)
